TCA cycle in Endomicrobium proavitum Rsa215

Genome GCF_001027545.1 (Other_Bacteria); 5 of 16 orthologous groups present.

- AcnA, Aconitase A (COG1048; EC 4.2.1.3): Epro_RS05185 (WP_082121503.1, 641 aa)
- LeuB, Isocitrate dehydrogenase (COG0473; EC 1.1.1.42): Epro_RS01800 (WP_052570024.1, 350 aa), Epro_RS02600 (WP_052570307.1, 353 aa)
- TtdA, Fumarate hydratase class I, N-terminal domain (COG1951; EC 4.2.1.2): Epro_RS00800 (WP_052569694.1, 279 aa)
- FumA, Fumarate hydratase class I, C-terminal domain (COG1838; EC 4.2.1.2): Epro_RS00805 (WP_052569696.1, 173 aa)
- Mdh, Malate dehydrogenase (COG0039; EC 1.1.1.37): Epro_RS05315 (WP_052570957.1, 320 aa)
Not found in this genome: GltA (COG0372), AcnB (COG1049), Icd (COG0538), IcdM (COG2838), SucA (COG0567), SucD (COG0074), SucC (COG0045), SdhA (COG1053), SdhB/FrdB (COG0479), FumC (COG0114), AllD (COG2055)
